Organism: Drechmeria coniospora. Proteins placed by automatic annotation (unreviewed entries).

Sub-pathway: L-threonine from L-aspartate
Step 2 of 5: aspartate-semialdehyde dehydrogenase (EC 1.2.1.11). Genes: DCS_01071 (A0A151GS52)
  L-aspartate 4-semialdehyde + phosphate + NADP(+) = 4-phospho-L-aspartate + NADPH + H(+) [RHEA:24284]
Step 3 of 5: homoserine dehydrogenase (EC 1.1.1.3). Genes: DCS_07073 (A0A151GDG6)
  L-homoserine + NADP(+) = L-aspartate 4-semialdehyde + NADPH + H(+) [RHEA:15761]
Step 4 of 5: homoserine kinase (EC 2.7.1.39). Genes: DCS_01643 (A0A151GTQ6)
  L-homoserine + ATP = O-phospho-L-homoserine + ADP + H(+) [RHEA:13985]
Step 5 of 5: threonine synthase (EC 4.2.3.1). Genes: DCS_07309 (A0A151GE33)
  O-phospho-L-homoserine + H2O = L-threonine + phosphate [RHEA:10840]

Pathway: L-threonine biosynthesis (amino-acid biosynthesis) in Drechmeria coniospora.
